Organism: Tarenaya hassleriana
Source: MapMan bin assignment (PLAZA 5.0)

M24-class methionyl (3):
THA.LOC104802454, THA.LOC104819841, THA.LOC104824038

M24-class methionyl (2):
THA.LOC104804455, THA.LOC104802530

M17-class leucyl (2):
THA.LOC104803904, THA.LOC104803561

M18-class aspartyl (2):
THA.LOC104816465, THA.LOC104811599

M1-class neutral/aromatic-hydroxyl amino acid (5):
THA.LOC104803719, THA.LOC104809378, THA.LOC104815066, THA.LOC104817937, THA.LOC104827314

M20-class IAA-amino acid hydrolase (8):
THA.LOC104805922, THA.LOC104807029, THA.LOC104808247, THA.LOC104810558, THA.LOC104811730, THA.LOC104811885, THA.LOC104817940, THA.LOC104827186

MapMan bin: Protein homeostasis > proteolysis > metallopeptidase activities > aminopeptidase activities
Identifier: 19.4.5.6
Parent bin: Protein homeostasis > proteolysis > metallopeptidase activities
Child terms with annotated genes: Protein homeostasis > proteolysis > metallopeptidase activities > aminopeptidase activities > M24-class methionyl aminopeptidase (MAP1) (3); Protein homeostasis > proteolysis > metallopeptidase activities > aminopeptidase activities > M24-class methionyl aminopeptidase (MAP2) (2); Protein homeostasis > proteolysis > metallopeptidase activities > aminopeptidase activities > M17-class leucyl aminopeptidase (LAP) (2); Protein homeostasis > proteolysis > metallopeptidase activities > aminopeptidase activities > M18-class aspartyl aminopeptidase (DAP) (2); Protein homeostasis > proteolysis > metallopeptidase activities > aminopeptidase activities > M1-class neutral/aromatic-hydroxyl amino acid aminopeptidase (5); Protein homeostasis > proteolysis > metallopeptidase activities > aminopeptidase activities > M20-class IAA-amino acid hydrolase (8)
